MapMan bin: External stimuli response > salinity > gibberellin-abscisic acid signalling pathways crosstalk > ubiquitin protein ligase (XERICO)
Species: Manihot esculenta
Database: MapMan bin assignment (MapMan store resource 540)
Identifier: 26.6.2.2
Parent bin: External stimuli response > salinity > gibberellin-abscisic acid signalling pathways crosstalk

Genes assigned to this bin (2):
- LOC110627359 (probable E3 ubiquitin-protein ligase XERICO)
- LOC110629373 (probable E3 ubiquitin-protein ligase XERICO)
